MapMan bin: Protein homeostasis > ubiquitin-proteasome system > ubiquitin-fold protein conjugation > MUB conjugation
Species: Phyllostachys edulis
Database: MapMan bin assignment (PLAZA 5.0)
Identifier: 19.2.2.5
Parent bin: Protein homeostasis > ubiquitin-proteasome system > ubiquitin-fold protein conjugation
Child terms with annotated genes: Protein homeostasis > ubiquitin-proteasome system > ubiquitin-fold protein conjugation > MUB conjugation > ubiquitin-fold protein (MUB) (12); Protein homeostasis > ubiquitin-proteasome system > ubiquitin-fold protein conjugation > MUB conjugation > conjugation E2 protein (16)

Protein homeostasis > ubiquitin-proteasome system > ubiquitin-fold protein conjugation > MUB conjugation > ubiquitin-fold protein (MUB) (12):
PH02Gene01012, PH02Gene06468, PH02Gene08585, PH02Gene08707, PH02Gene10001, PH02Gene16067, PH02Gene20838, PH02Gene35958, PH02Gene37490, PH02Gene38909, PH02Gene45087, PH02Gene46966

Protein homeostasis > ubiquitin-proteasome system > ubiquitin-fold protein conjugation > MUB conjugation > conjugation E2 protein (16):
- PH02Gene00377
- PH02Gene03701
- PH02Gene05535
- PH02Gene05623
- PH02Gene07655
- PH02Gene16822
- PH02Gene20581
- PH02Gene21188
- PH02Gene21629
- PH02Gene26831
- PH02Gene28986
- PH02Gene31266
- PH02Gene32655
- PH02Gene42835
- PH02Gene43980
- PH02Gene45042
